putrescine biosynthesis II

Organism: Spirodela polyrhiza
Source: SpirodelaCyc enzyme list, placed on PMN pathways by enzyme name (computationally predicted pathway/genome database)

Identifier: PWY-43
Pathway class: Putrescine Biosynthesis
Part of: superpathway of polyamine biosynthesis II
Linked pathways: putrescine -> spermidine biosynthesis I
Evidence in the reference record: computational

Summary (from the reference record of this pathway):
General Information: The polyamines (the most common of which are putrescine, spermidine and spermine) are a group of positively charged organic polycations that are involved in many biological processes, including binding to nucleic acids, stabilizing membranes, and stimulating several enzymes. In plants, polyamines have been involved in senescence and morphogenesis [PMID 11537482]. Their specific molecular functions in vivo are however not yet fully understood. putrescine and spermidine are found in all life forms, and spermine is found mostly in eukaryotes. putrescine is formed from L-arginine by arginine decarboxylase (ADC) (this pathway or, putatively, via putrescine biosynthesis I). [Note: putrescine can also be formed directly from L-ornithine by ornithine decarboxylase (ODC; EC 4.1.1.7). However, it has been shown in the literature that Arabidopsis thaliana most likely lacks enzymes catalyzing reaction EC 4.1.1.17 [PMID 11576438] (but is present in other plant species).] There are two flavors of the ADC pathway. In both cases L-arginine is first converted to agmatine by a biosynthetic arginine decarboxylase. However, in enterobacteria and mycobacteria agmatine is converted directly to putrescine by the enzyme agmatinase (this pathway), while in higher plants, Pseudomonas spp., Aeromonas spp., and lactic bacteria, agmatine is first hydrolyzed by agmatine deiminase into N-carbamoylputrescine and ammonia, and putrescine is formed by removal of the ureido group from N-carbamoylputrescine by the enzyme N-carbamoylputrescine amidohydrolase (this pathway).

Reaction steps:
1. L-arginine + H+ => agmatine + CO2 (EC 4.1.1.19; ARGDECARBOX-RXN; location: periplasm (sensu Gram-negative Bacteria), cytosol)
   enzyme: arginine decarboxylase, biosynthetic, encoded by SPIPO16G0022600, SPIPO9G0068800
2. H2O + agmatine => ammonium + N-carbamoylputrescine (EC 3.5.3.12; AGMATINE-DEIMINASE-RXN)
   enzyme: agmatine deaminase, encoded by SPIPO25G0016900
3. 2 H+ + N-carbamoylputrescine + H2O => putrescine + CO2 + ammonium (EC 3.5.1.53; N-CARBAMOYLPUTRESCINE-AMIDASE-RXN)
   enzyme: N-carbamoylputrescine amidohydrolase, encoded by SPIPO0G0005000

Genes (4): SPIPO16G0022600, SPIPO9G0068800, SPIPO25G0016900, SPIPO0G0005000
